Organism: Oryza alta
Source: MapMan bin assignment (PLAZA 5.0)

Kinase (4):
GWHGAZTO042040, GWHGAZTO050067, GWHGAZTO089731, GWHGAZTO096671

MapMan bin: Carbohydrate metabolism > nucleotide sugar biosynthesis > UDP-N-acetylglucosamine biosynthesis > salvage biosynthesis
Identifier: 3.13.9.2
Parent bin: Carbohydrate metabolism > nucleotide sugar biosynthesis > UDP-N-acetylglucosamine biosynthesis
Child terms with annotated genes: Carbohydrate metabolism > nucleotide sugar biosynthesis > UDP-N-acetylglucosamine biosynthesis > salvage biosynthesis > N-acetylglucosamine kinase (4)
